Organism: Rattus norvegicus (translated from human by orthology)
Evidence: text mining, prediction, high-throughput screens or automatic expansion of pathway diagrams; not curated as such by hand

Text-mined or predicted regulation:
- Sp1 (Transcription factor Sp1) induces transcription of [this gene product] [ExTRI; PMID 18811981]
- Tp53 (Cellular tumor antigen p53) induces transcription of [this gene product] [ExTRI, PAZAR, DoRothEA confidence D; PMID 18811981]
- Transcription factors without a cited paper, each regulates transcription of [this gene product]: A0A8I5ZMQ8, Egr1, Foxa1 [PAZAR, DoRothEA confidence D]

Target: A0A8I6A4N7
Identifier: A0A8I6A4N7